Heme O biosynthesis in Actinotalea bogoriensis 69B4 = DSM 16987

Class: Porphyrin-containing compound metabolism. Proteins placed by automatic annotation (unreviewed entries).

Sub-pathway: heme O from protoheme
Step 1 of 1: heme o synthase (EC 2.5.1.141). Genes: ctaB (N869_08915, A0A0A0C391)
  heme b + (2E,6E)-farnesyl diphosphate + H2O = Fe(II)-heme o + diphosphate [RHEA:28070]
